Pathway: Nicotinate and nicotinamide metabolism - Geomonas paludis
KEGG pathway gpl00760
Organism: Geomonas paludis (Prokaryotes > Bacteria > Thermodesulfobacteriota > Geomonas)
Genes are placed on KEGG's reference pathway by orthology. The organism may not use every step.
Class: Metabolism > Metabolism of cofactors and vitamins

NAD biosynthesis, aspartate => quinolinate => NAD (module M00115, complete in this genome):
1) L-Aspartate => Iminoaspartate. L-Aspartate + Oxygen <=> Iminoaspartate + Hydrogen peroxide (R00481, EC 1.4.3.16). Catalysed by L-aspartate oxidase: nadB (M1B72_09290).
2) Iminoaspartate => Quinolinate. Quinolinate + 2 H2O + Orthophosphate <=> Iminoaspartate + Glycerone phosphate (R04292, EC 2.5.1.72). Catalysed by quinolinate synthase: nadA (M1B72_02945).
3) Quinolinate => Nicotinate D-ribonucleotide. Nicotinate D-ribonucleotide + Diphosphate + CO2 <=> Quinolinate + 5-Phospho-alpha-D-ribose 1-diphosphate (R03348, EC 2.4.2.19). Catalysed by nicotinate-nucleotide pyrophosphorylase (carboxylating): nadC (M1B72_10075).
4) Nicotinate D-ribonucleotide <=> Deamino-NAD+. ATP + Nicotinate D-ribonucleotide <=> Diphosphate + Deamino-NAD+ (R03005, EC 2.7.7.18). Catalysed by nicotinate-nucleotide adenylyltransferase: nadD (M1B72_01710).
5) Deamino-NAD+ => NAD+. ATP + Deamino-NAD+ + Ammonia <=> AMP + Diphosphate + NAD+ (R00189, EC 6.3.1.5). Catalysed by NAD+ synthase: M1B72_03545, nadE (M1B72_04925).

Further reactions:
- Succinate semialdehyde => Succinate. Succinate semialdehyde + NAD+ + H2O <=> Succinate + NADH + H+ (R00713, EC 1.2.1.16). Catalysed by succinate-semialdehyde dehydrogenase / glutarate-semialdehyde dehydrogenase: gabD (M1B72_06180).
- Succinate semialdehyde => Succinate. Succinate semialdehyde + NADP+ + H2O <=> Succinate + NADPH + H+ (R00714, EC 1.2.1.16, 1.2.1.79). Catalysed by succinate-semialdehyde dehydrogenase / glutarate-semialdehyde dehydrogenase: gabD.
- Nicotinate D-ribonucleotide <=> Nicotinate. Nicotinate D-ribonucleotide + Diphosphate + ADP + Orthophosphate <=> Nicotinate + 5-Phospho-alpha-D-ribose 1-diphosphate + ATP + H2O + H+ (R01724, EC 6.3.4.21). Catalysed by nicotinate phosphoribosyltransferase: M1B72_12060.
- Nicotinate D-ribonucleotide => Nicotinate D-ribonucleoside. Nicotinate D-ribonucleotide + H2O <=> Nicotinate D-ribonucleoside + Orthophosphate (R03346, EC 3.1.3.5). Catalysed by 5'/3'-nucleotidase: surE (M1B72_13610).
- Deamino-NAD+ => Nicotinate D-ribonucleotide. Deamino-NAD+ + H2O <=> AMP + Nicotinate D-ribonucleotide (R03004, EC 3.6.1.22, 3.6.1.9). Catalysed by NAD+ diphosphatase: nudC (M1B72_12390); nucleoside triphosphate diphosphatase: mazG (M1B72_16895).
- Nicotinamide => Nicotinate. Nicotinamide + H2O <=> Nicotinate + Ammonia (R01268, EC 3.5.1.19). Catalysed by nicotinamidase/pyrazinamidase: M1B72_12065.
- NAD+ => Nicotinamide D-ribonucleotide. NAD+ + H2O <=> AMP + Nicotinamide D-ribonucleotide (R00103, EC 3.6.1.22, 3.6.1.9). Catalysed by NAD+ diphosphatase: nudC; nucleoside triphosphate diphosphatase: mazG.
- Nicotinamide D-ribonucleotide <=> NAD+. ATP + Nicotinamide D-ribonucleotide <=> Diphosphate + NAD+ (R00137, EC 2.7.7.18). Catalysed by nicotinate-nucleotide adenylyltransferase: nadD.
- NAD+ => NADP+. ATP + NAD+ <=> ADP + NADP+ (R00104, EC 2.7.1.23). Catalysed by NAD+ kinase: M1B72_12265.
- Nicotinamide D-ribonucleotide => Nicotinamide-beta-riboside. Nicotinamide D-ribonucleotide + H2O <=> Nicotinamide-beta-riboside + Orthophosphate (R02323, EC 3.1.3.5). Catalysed by 5'/3'-nucleotidase: surE.

Modules complete in this genome:
- NAD biosynthesis, aspartate => quinolinate => NAD (M00115)
